Lipoprotein biosynthesis (diacylglyceryl transfer) in Evansella cellulosilytica DSM 2522

Class: Protein modification. Proteins placed by automatic annotation (unreviewed entries).

Member: phosphatidylglycerol--prolipoprotein diacylglyceryl transferase (EC 2.5.1.145). Genes: lgt (Bcell_3573, E6TRI4), lgt (Bcell_3067, E6TYX7)
  L-cysteinyl-[prolipoprotein] + a 1,2-diacyl-sn-glycero-3-phospho-(1'-sn-glycerol) = an S-1,2-diacyl-sn-glyceryl-L-cysteinyl-[prolipoprotein] + sn-glycerol 1-phosphate + H(+) [RHEA:56712]
